Clusters of the STRING functional association network
Organism: Glycine max

Domain of unknown function (DUF4371), and HAT, C-terminal dimerisation domain: A0A0R0FZT1, A0A0R0H2D9, A0A0R0HZD8, A0A0R0IYP8, A0A0R0L8K6, K7M7W9_SOYBN
Mixed, incl. Betalain biosynthesis, and Alanine transport: GLYMA_U003600, A0A0R0ETK5, A0A0R0F047, A0A0R0FNH1, A0A0R0GZ36, A0A0R0HL22, LOC102665105, LOC100812478, A0A368UHA7, C6THI3_SOYBN, G3PT3, I1J7H4_SOYBN, I1JEN2_SOYBN, I1JID6_SOYBN, I1JP86_SOYBN, I1JX64_SOYBN, I1JXJ6_SOYBN, I1JXZ0_SOYBN, I1KBM8_SOYBN, I1KHY8_SOYBN, I1KKJ7_SOYBN, I1L0D0_SOYBN, I1L2M6_SOYBN, I1L3N6_SOYBN, I1L4T5_SOYBN, I1L505_SOYBN, I1LES0_SOYBN, I1LLU9_SOYBN, I1LPG0_SOYBN, I1M5N4_SOYBN, GLYMA_U029500, I1MBJ1_SOYBN, I1MCB7_SOYBN, I1MCF0_SOYBN, I1MCL2_SOYBN, I1MG15_SOYBN, I1MKW3_SOYBN, I1MQB8_SOYBN, I1MQB9_SOYBN, I1N8E0_SOYBN, I1NCA1_SOYBN, I1NFQ5_SOYBN, K7KNE0_SOYBN, K7KSH5_SOYBN, K7L2E0_SOYBN, K7LJS2_SOYBN, K7LJX5_SOYBN, K7M404_SOYBN, K7M543_SOYBN, K7MTN5_SOYBN, TAP1
Mixed, incl. Alanine transport, and Polyketide cyclase/dehydrase: GLYMA_U003600, A0A0R0ETK5, A0A0R0FNH1, A0A0R0GZ36, A0A0R0HL22, A0A368UHA7, C6THI3_SOYBN, G3PT3, I1J7H4_SOYBN, I1JID6_SOYBN, I1JX64_SOYBN, I1JXJ6_SOYBN, I1JXZ0_SOYBN, I1KBM8_SOYBN, I1KKJ7_SOYBN, I1L2M6_SOYBN, I1L4T5_SOYBN, I1LES0_SOYBN, I1LPG0_SOYBN, I1M5N4_SOYBN, GLYMA_U029500, I1MCF0_SOYBN, I1MCL2_SOYBN, I1MKW3_SOYBN, I1N8E0_SOYBN, I1NFQ5_SOYBN, K7KSH5_SOYBN, K7L2E0_SOYBN, K7M543_SOYBN, K7MTN5_SOYBN
Mixed, incl. Amino acid permease, conserved site, and Sodium ion transport: GLYMA_U003600, A0A0R0ETK5, A0A0R0FNH1, A0A0R0GZ36, G3PT3, I1J7H4_SOYBN, I1JX64_SOYBN, I1JXJ6_SOYBN, I1JXZ0_SOYBN, I1KBM8_SOYBN, I1LES0_SOYBN, I1MCF0_SOYBN, I1MKW3_SOYBN, I1N8E0_SOYBN, I1NFQ5_SOYBN, K7KSH5_SOYBN, K7M543_SOYBN, K7MTN5_SOYBN
Mixed, incl. Polyketide cyclase/dehydrase, and Amino acid permease, conserved site: A0A0R0FNH1, A0A0R0GZ36, I1J7H4_SOYBN, I1JX64_SOYBN, I1JXJ6_SOYBN, I1JXZ0_SOYBN, I1MCF0_SOYBN, I1N8E0_SOYBN, K7KSH5_SOYBN, K7M543_SOYBN, K7MTN5_SOYBN
Mixed, incl. Cellular response to glucose starvation, and CO/COL/TOC1, conserved site: A0A0R0GZ36, I1JX64_SOYBN, I1JXJ6_SOYBN, K7KSH5_SOYBN, K7MTN5_SOYBN
Mixed, incl. Sinapyl alcohol dehydrogenase activity, and Late embryogenesis abundant (LEA) group 1: A0A0R0HL22, A0A368UHA7, C6THI3_SOYBN, I1JID6_SOYBN, I1KKJ7_SOYBN, I1L2M6_SOYBN, I1L4T5_SOYBN, I1LPG0_SOYBN, I1M5N4_SOYBN, GLYMA_U029500, I1MCL2_SOYBN, K7L2E0_SOYBN
Sinapyl alcohol dehydrogenase activity, and AUX/IAA protein: A0A0R0HL22, C6THI3_SOYBN, I1L4T5_SOYBN, I1LPG0_SOYBN, I1M5N4_SOYBN, I1MCL2_SOYBN
Late embryogenesis abundant (LEA) group 1 , and Polyketide cyclase/dehydrase: A0A368UHA7, I1JID6_SOYBN, I1KKJ7_SOYBN, I1L2M6_SOYBN, GLYMA_U029500
Mixed, incl. Betalain biosynthesis, and Acetyltransferase NSI-like: LOC102665105, LOC100812478, I1JEN2_SOYBN, I1JP86_SOYBN, I1KHY8_SOYBN, I1L0D0_SOYBN, I1L3N6_SOYBN, I1LLU9_SOYBN, I1MBJ1_SOYBN, I1MCB7_SOYBN, I1MG15_SOYBN, I1MQB8_SOYBN, I1MQB9_SOYBN, I1NCA1_SOYBN, K7LJS2_SOYBN, K7M404_SOYBN, TAP1
Betalain biosynthesis: I1KHY8_SOYBN, I1L3N6_SOYBN, I1MG15_SOYBN, I1MQB8_SOYBN, I1MQB9_SOYBN
Mixed, incl. Barwin, conserved site, and Peroxidase, active site: LOC102665105, I1LLU9_SOYBN, I1MBJ1_SOYBN, I1MCB7_SOYBN, I1NCA1_SOYBN, K7LJS2_SOYBN, K7M404_SOYBN
U2 snRNP, and U1 snRNA binding: LOC100799711, A0A0R0GC27, A0A0R0HN81, A0A0R0HSC1, A0A368UH41, A0A368UHE3, C6SVH9_SOYBN, C6SWW8_SOYBN, C6SXE4_SOYBN, C6SYH7_SOYBN, C6SYQ7_SOYBN, C6SYU8_SOYBN, C6T1E6_SOYBN, C6T8S2_SOYBN, C6TN35_SOYBN, C6TN69_SOYBN, I1J8V4_SOYBN, I1JAI4_SOYBN, I1JDT3_SOYBN, I1JFF6_SOYBN, I1JHJ0_SOYBN, I1JIW3_SOYBN, I1JJ67_SOYBN, I1JQE1_SOYBN, I1JRV0_SOYBN, I1JYT2_SOYBN, I1K5I1_SOYBN, I1KAR1_SOYBN, I1KBP3_SOYBN, I1KLH4_SOYBN, I1KXK6_SOYBN, I1KZQ2_SOYBN, I1KZW4_SOYBN, I1LCB2_SOYBN, I1LFD7_SOYBN, I1LG22_SOYBN, I1LHR1_SOYBN, I1LP18_SOYBN, I1LVG6_SOYBN, I1M0D7_SOYBN, I1M281_SOYBN, I1M5W5_SOYBN, I1M6U9_SOYBN, I1M757_SOYBN, I1MCD5_SOYBN, I1MEF2_SOYBN, I1MSQ9_SOYBN, I1N9G0_SOYBN, I1NCF8_SOYBN, I1NFU9_SOYBN, I1NI35_SOYBN, I1NJ61_SOYBN, K7L9M2_SOYBN, K7LLK0_SOYBN, K7N448_SOYBN
U2 snRNP, and Matrin/U1-C, C2H2-type zinc finger: LOC100799711, A0A0R0GC27, A0A0R0HN81, A0A0R0HSC1, A0A368UH41, A0A368UHE3, C6SVH9_SOYBN, C6SWW8_SOYBN, C6SXE4_SOYBN, C6SYH7_SOYBN, C6T1E6_SOYBN, C6T8S2_SOYBN, C6TN35_SOYBN, C6TN69_SOYBN, I1JAI4_SOYBN, I1JDT3_SOYBN, I1JHJ0_SOYBN, I1JIW3_SOYBN, I1JJ67_SOYBN, I1JQE1_SOYBN, I1JYT2_SOYBN, I1K5I1_SOYBN, I1KAR1_SOYBN, I1KBP3_SOYBN, I1KLH4_SOYBN, I1KXK6_SOYBN, I1KZQ2_SOYBN, I1KZW4_SOYBN, I1LCB2_SOYBN, I1LFD7_SOYBN, I1LG22_SOYBN, I1LVG6_SOYBN, I1M0D7_SOYBN, I1M281_SOYBN, I1M5W5_SOYBN, I1M6U9_SOYBN, I1M757_SOYBN, I1MCD5_SOYBN, I1MEF2_SOYBN, I1MSQ9_SOYBN, I1NJ61_SOYBN, K7L9M2_SOYBN
Mixed, incl. FAS1 domain superfamily, and Classical arabinogalactan protein 25/26: A0A0R0FDM5, A0A0R0FR12, LOC100783215, A0A0R0GJX0, LOC100527846, A0A0R0GZD4, LOC100500293, A0A0R0HER1, A0A0R0IH79, LOC100306092, LOC100777316, LOC100810743, LOC100801272, A0A0R0KTW7, A0A0R0KYA8, C6SYW7_SOYBN, C6SZG2_SOYBN, C6T3C3_SOYBN, I1JAW8_SOYBN, I1JDU1_SOYBN, I1JFF9_SOYBN, I1JRX8_SOYBN, I1JSF7_SOYBN, I1KA45_SOYBN, I1KPX3_SOYBN, I1KSH5_SOYBN, I1KSH6_SOYBN, I1KTT9_SOYBN, I1KV43_SOYBN, I1KXA1_SOYBN, I1L7S6_SOYBN, I1LBF1_SOYBN, I1LS46_SOYBN, I1LTY7_SOYBN, GMSWEET29, GMSWEET34, I1MUZ1_SOYBN, I1MUZ2_SOYBN, I1NA83_SOYBN, I1NAW5_SOYBN, K7KXZ0_SOYBN, K7L7G7_SOYBN, K7LNW2_SOYBN, K7LQK2_SOYBN, K7LVV1_SOYBN, K7M2U0_SOYBN, K7M6J6_SOYBN, K7MCE6_SOYBN, K7MDI4_SOYBN, K7MVA0_SOYBN
FAS1 domain superfamily, and Classical arabinogalactan protein 25/26: A0A0R0FDM5, A0A0R0FR12, LOC100783215, A0A0R0GJX0, LOC100527846, A0A0R0GZD4, LOC100500293, A0A0R0KTW7, A0A0R0KYA8, C6T3C3_SOYBN, I1JFF9_SOYBN, I1KA45_SOYBN, I1KPX3_SOYBN, I1KSH5_SOYBN, I1KSH6_SOYBN, I1KTT9_SOYBN, I1KXA1_SOYBN, I1LBF1_SOYBN, I1NA83_SOYBN, I1NAW5_SOYBN, K7L7G7_SOYBN, K7LVV1_SOYBN, K7M2U0_SOYBN, K7M6J6_SOYBN, K7MCE6_SOYBN
FAS1 domain superfamily, and Classical arabinogalactan protein 25/26: A0A0R0FDM5, A0A0R0FR12, LOC100783215, LOC100527846, A0A0R0GZD4, LOC100500293, A0A0R0KTW7, A0A0R0KYA8, C6T3C3_SOYBN, I1JFF9_SOYBN, I1KA45_SOYBN, I1KPX3_SOYBN, I1KTT9_SOYBN, I1KXA1_SOYBN, I1NA83_SOYBN, K7L7G7_SOYBN, K7LVV1_SOYBN, K7M2U0_SOYBN, K7M6J6_SOYBN, K7MCE6_SOYBN
FAS1 domain superfamily: A0A0R0FDM5, A0A0R0FR12, LOC100527846, A0A0R0GZD4, LOC100500293, I1KPX3_SOYBN, I1NA83_SOYBN, K7L7G7_SOYBN, K7M2U0_SOYBN, K7M6J6_SOYBN, K7MCE6_SOYBN
Fasciclin domain, and Four repeated domains in the Fasciclin I family of proteins, present in many other contexts.: A0A0R0FDM5, A0A0R0FR12, LOC100527846, K7L7G7_SOYBN, K7M2U0_SOYBN
U2 snRNP, and SF3A3 domain: A0A0R0GC27, A0A0R0HN81, A0A0R0HSC1, A0A368UHE3, C6SVH9_SOYBN, C6SWW8_SOYBN, C6SXE4_SOYBN, C6SYH7_SOYBN, C6T1E6_SOYBN, C6T8S2_SOYBN, C6TN35_SOYBN, C6TN69_SOYBN, I1JAI4_SOYBN, I1JDT3_SOYBN, I1JHJ0_SOYBN, I1JJ67_SOYBN, I1JQE1_SOYBN, I1JYT2_SOYBN, I1K5I1_SOYBN, I1KAR1_SOYBN, I1KBP3_SOYBN, I1KLH4_SOYBN, I1KXK6_SOYBN, I1KZW4_SOYBN, I1LCB2_SOYBN, I1LFD7_SOYBN, I1LG22_SOYBN, I1LVG6_SOYBN, I1M281_SOYBN, I1M5W5_SOYBN, I1M6U9_SOYBN, I1M757_SOYBN, I1MCD5_SOYBN, I1MEF2_SOYBN, I1MSQ9_SOYBN, I1NJ61_SOYBN
U2 snRNP, and SF3A3 domain: A0A0R0GC27, A0A0R0HN81, A0A0R0HSC1, C6SVH9_SOYBN, C6SWW8_SOYBN, C6SXE4_SOYBN, C6SYH7_SOYBN, C6T1E6_SOYBN, C6T8S2_SOYBN, C6TN35_SOYBN, C6TN69_SOYBN, I1JAI4_SOYBN, I1JDT3_SOYBN, I1JHJ0_SOYBN, I1JJ67_SOYBN, I1JQE1_SOYBN, I1JYT2_SOYBN, I1K5I1_SOYBN, I1KAR1_SOYBN, I1KBP3_SOYBN, I1KLH4_SOYBN, I1KZW4_SOYBN, I1LCB2_SOYBN, I1LFD7_SOYBN, I1LG22_SOYBN, I1M5W5_SOYBN, I1M6U9_SOYBN, I1MCD5_SOYBN, I1MEF2_SOYBN, I1MSQ9_SOYBN
U2 snRNP, and SF3A3 domain: A0A0R0GC27, A0A0R0HSC1, C6SVH9_SOYBN, C6SXE4_SOYBN, I1JAI4_SOYBN, I1JDT3_SOYBN, I1JQE1_SOYBN, I1JYT2_SOYBN, I1KAR1_SOYBN, I1KBP3_SOYBN, I1KZW4_SOYBN, I1LCB2_SOYBN, I1M5W5_SOYBN, I1M6U9_SOYBN, I1MCD5_SOYBN, I1MEF2_SOYBN
Mixed, incl. Classical arabinogalactan protein 25/26, and Root cap development: A0A0R0KTW7, A0A0R0KYA8, C6T3C3_SOYBN, I1JFF9_SOYBN, I1KA45_SOYBN, I1KTT9_SOYBN, I1KXA1_SOYBN
Fasciclin-like arabinogalactan protein 15/16/17/18, and Fasciclin-like arabinogalactan protein, group A: A0A0R0GJX0, I1KSH5_SOYBN, I1KSH6_SOYBN, I1LBF1_SOYBN, I1NAW5_SOYBN
U4 snRNP, and U2 snRNA binding: A0A0R0HSC1, C6SVH9_SOYBN, C6SXE4_SOYBN, I1JAI4_SOYBN, I1JDT3_SOYBN, I1JQE1_SOYBN, I1KBP3_SOYBN, I1LCB2_SOYBN, I1M6U9_SOYBN, I1MEF2_SOYBN
Mixed, incl. Arabinogalactan peptide, and Hydrophobic seed protein domain: A0A0R0HER1, A0A0R0IH79, LOC100306092, LOC100777316, LOC100810743, LOC100801272, C6SYW7_SOYBN, C6SZG2_SOYBN, I1JAW8_SOYBN, I1JDU1_SOYBN, I1JRX8_SOYBN, I1JSF7_SOYBN, I1KV43_SOYBN, I1L7S6_SOYBN, I1LS46_SOYBN, I1LTY7_SOYBN, GMSWEET29, GMSWEET34, I1MUZ1_SOYBN, I1MUZ2_SOYBN, K7KXZ0_SOYBN, K7LNW2_SOYBN, K7LQK2_SOYBN, K7MDI4_SOYBN, K7MVA0_SOYBN
Mixed, incl. Hydrophobic seed protein domain, and Tub family: A0A0R0HER1, LOC100306092, LOC100777316, LOC100810743, C6SYW7_SOYBN, C6SZG2_SOYBN, I1JAW8_SOYBN, I1JSF7_SOYBN, I1KV43_SOYBN, I1LS46_SOYBN, I1LTY7_SOYBN, GMSWEET29, GMSWEET34, I1MUZ1_SOYBN, I1MUZ2_SOYBN, K7LNW2_SOYBN, K7LQK2_SOYBN, K7MDI4_SOYBN
Mixed, incl. Hydrophobic seed protein domain, and Protein of unknown function DUF1005: A0A0R0HER1, LOC100306092, C6SZG2_SOYBN, I1JAW8_SOYBN, I1JSF7_SOYBN, I1KV43_SOYBN, I1LTY7_SOYBN, I1MUZ1_SOYBN, I1MUZ2_SOYBN, K7LNW2_SOYBN
Mixed, incl. Protein of unknown function DUF1005, and Hydrophobic seed protein domain: A0A0R0HER1, LOC100306092, C6SZG2_SOYBN, I1JAW8_SOYBN, K7LNW2_SOYBN
U4 snRNP, and Small nuclear ribonucleoprotein Sm D2: C6SVH9_SOYBN, C6SXE4_SOYBN, I1JDT3_SOYBN, I1KBP3_SOYBN, I1LCB2_SOYBN
Arabinogalactan peptide, and Glycosyl transferase family 8: LOC100801272, I1JDU1_SOYBN, I1JRX8_SOYBN, I1L7S6_SOYBN, K7MVA0_SOYBN
Mixed, incl. Lysine-rich arabinogalactan protein AGP9/17/18, and Protein of unknown function DUF1005: A0A0R0GLX8, LOC100782566, LOC102664793, C6TDP6_SOYBN, I1J3Y4_SOYBN, I1J9B6_SOYBN, I1JUZ5_SOYBN, I1K2A3_SOYBN, I1K9I9_SOYBN, I1LN61_SOYBN, I1MEP1_SOYBN, I1MVQ5_SOYBN, I1N7T3_SOYBN, I1NCP4_SOYBN, I1NIB1_SOYBN, K7KC38_SOYBN, K7M1F7_SOYBN, K7MNW2_SOYBN
Protein of unknown function DUF1005, and Protein EXORDIUM-like: LOC100782566, I1JUZ5_SOYBN, I1K9I9_SOYBN, I1MEP1_SOYBN, K7KC38_SOYBN, K7M1F7_SOYBN
Mixed, incl. Lysine-rich arabinogalactan protein AGP9/17/18: A0A0R0GLX8, LOC102664793, C6TDP6_SOYBN, I1K2A3_SOYBN, I1MVQ5_SOYBN, I1NCP4_SOYBN
Alpha/beta hydrolase fold: LOC100785642, I1LA04_SOYBN, I1LTV2_SOYBN, I1LZ13_SOYBN, K7LHI7_SOYBN
Mixed, incl. Polygalacturonase QRT3-like, and Transmembrane protein 230: A0A0R0FL69, A0A0R0GJA3, A0A0R0I0M9, A0A0R0IAP4, A0A0R0IX67, LOC100800278, A0A0R0KAK4, A0A0R0KYI7, A0A0R4J5E0, A0A0R4J5I1, C6SV59_SOYBN, C6T1V8_SOYBN, C6T348_SOYBN, C6T7T9_SOYBN, C6TD66_SOYBN, C6TGW1_SOYBN, I1JBT2_SOYBN, I1JC53_SOYBN, I1JHT5_SOYBN, I1K5D4_SOYBN, I1K8E7_SOYBN, I1KBJ8_SOYBN, I1KQJ7_SOYBN, I1KRK1_SOYBN, I1L157_SOYBN, I1LCE3_SOYBN, I1LSL6_SOYBN, I1LUV6_SOYBN, I1LUW2_SOYBN, I1LUW7_SOYBN, I1LVK3_SOYBN, I1LWI3_SOYBN, I1LWU1_SOYBN, I1M1G2_SOYBN, I1M1G3_SOYBN, I1M1G4_SOYBN, I1M3D4_SOYBN, I1M3D9_SOYBN, I1MEW0_SOYBN, I1MF24_SOYBN, I1MF25_SOYBN, I1MGU8_SOYBN, I1MSI9_SOYBN, I1N4J7_SOYBN, I1N5L5_SOYBN, I1NI07_SOYBN, K7K120_SOYBN, K7K1P5_SOYBN, K7K6R2_SOYBN, K7K6R3_SOYBN, K7K974_SOYBN, K7KP13_SOYBN, K7L8N1_SOYBN, K7LKE0_SOYBN, K7M2Y7_SOYBN, K7MBK6_SOYBN, K7MWA6_SOYBN, K7MXD4_SOYBN, K7N2E4_SOYBN, K7N4I1_SOYBN
U4 snRNP, and pre-mRNA 5-splice site binding: A0A0R0HN81, C6SWW8_SOYBN, C6SYH7_SOYBN, C6T1E6_SOYBN, C6T8S2_SOYBN, C6TN35_SOYBN, I1JJ67_SOYBN, I1K5I1_SOYBN, I1LG22_SOYBN, I1MSQ9_SOYBN
Mixed, incl. Transmembrane protein 230, and Protein retention in Golgi apparatus: A0A0R0IX67, A0A0R0KAK4, A0A0R0KYI7, A0A0R4J5E0, A0A0R4J5I1, C6SV59_SOYBN, C6T1V8_SOYBN, C6T348_SOYBN, C6TGW1_SOYBN, I1JBT2_SOYBN, I1K5D4_SOYBN, I1K8E7_SOYBN, I1KQJ7_SOYBN, I1LCE3_SOYBN, I1LVK3_SOYBN, I1LWI3_SOYBN, I1M1G2_SOYBN, I1M1G3_SOYBN, I1M1G4_SOYBN, I1MEW0_SOYBN, I1MF24_SOYBN, I1MF25_SOYBN, I1MSI9_SOYBN, I1N5L5_SOYBN, I1NI07_SOYBN, K7K1P5_SOYBN, K7K6R2_SOYBN, K7K6R3_SOYBN, K7LKE0_SOYBN, K7MXD4_SOYBN, K7N2E4_SOYBN, K7N4I1_SOYBN
Mixed, incl. Arsenite methyltransferase-like, and Protein of unknown function DUF1365: A0A0R0IX67, A0A0R0KAK4, A0A0R4J5E0, A0A0R4J5I1, I1K5D4_SOYBN, I1K8E7_SOYBN, I1KQJ7_SOYBN, I1LCE3_SOYBN, I1LWI3_SOYBN, I1M1G2_SOYBN, I1M1G3_SOYBN, I1M1G4_SOYBN, I1MF24_SOYBN, I1MF25_SOYBN, I1N5L5_SOYBN, I1NI07_SOYBN, K7LKE0_SOYBN, K7MXD4_SOYBN, K7N2E4_SOYBN, K7N4I1_SOYBN
Mixed, incl. Arsenite methyltransferase-like, and Protein of unknown function DUF1365: A0A0R0IX67, A0A0R0KAK4, I1K5D4_SOYBN, I1K8E7_SOYBN, I1KQJ7_SOYBN, I1LCE3_SOYBN, I1LWI3_SOYBN, I1M1G4_SOYBN, I1MF24_SOYBN, I1NI07_SOYBN, K7N2E4_SOYBN
